Glycogen biosynthesis in Mucilaginibacter hurinus

Class: Glycan biosynthesis. Proteins placed by automatic annotation (unreviewed entries).

Member: starch synthase (EC 2.4.1.21). Genes: glgA (DJ568_07535, A0A367GRL1)
  [(1->4)-alpha-D-glucosyl](n) + ADP-alpha-D-glucose = [(1->4)-alpha-D-glucosyl](n+1) + ADP + H(+) [RHEA:18189]
Other members. Genes: glgB (DJ568_14470, A0A367GKS1)
